Trehalose biosynthesis in Granulicella mallensis MP5ACTX8

Class: Glycan biosynthesis. Proteins placed by automatic annotation (unreviewed entries).

Other members. Genes: AciX8_1173 (G8NWY9)
